# Polyketide sugar unit biosynthesis - Candidatus Kinetoplastidibacterium crithidiae TCC036E
KEGG pathway kct00523
Organism: Candidatus Kinetoplastidibacterium crithidiae TCC036E (Prokaryotes > Bacteria > Betaproteobacteria > Kinetoplastidibacterium)
The steps and any description are KEGG's general ones. This genome's genes are matched to them by orthology.
Class: Metabolism > Metabolism of terpenoids and polyketides

dTDP-L-Rha biosynthesis, Glc-1P => dTDP-L-Rha (module M00793, partly present)
1) D-Glucose 1-phosphate => dTDP-glucose. Reaction R02328. No gene is listed for this step.
2) dTDP-glucose => dTDP-4-oxo-6-deoxy-D-glucose. dTDP-glucose <=> dTDP-4-oxo-6-deoxy-D-glucose + H2O (R06513, EC 4.2.1.46). Catalysed by dTDP-glucose 4,6-dehydratase: CDEE_0381.
3) dTDP-4-oxo-6-deoxy-D-glucose <=> dTDP-4-dehydro-beta-L-rhamnose (R06514, EC 5.1.3.13). Catalysed by dTDP-4-dehydrorhamnose 3,5-epimerase: CDEE_0379.
4) dTDP-4-dehydro-beta-L-rhamnose => dTDP-L-rhamnose. dTDP-L-rhamnose + NADP+ <=> dTDP-4-dehydro-beta-L-rhamnose + NADPH + H+ (R02777, EC 1.1.1.133). Catalysed by dTDP-4-dehydrorhamnose reductase: CDEE_0380.
